Organism: Solanum lycopersicum

Ligands in cell-cell communication lists:
K4B8D7: listed by PlantPhoneDB; from orthologs
K4BE13: listed by PlantPhoneDB; from orthologs

Receptor: K4D0W1